Organism: Dyella thiooxydans ATSB10, genome GCF_001641285.1 (Gammaproteobacteria); 8 of 13 orthologous groups of one pathway present.

- PanB, Ketopantoate hydroxymethyltransferase (COG0413; EC 2.1.2.11): ATSB10_RS06045 (WP_236886544.1, 255 aa)
  (6R)-5,10-methylene-5,6,7,8-tetrahydrofolate + 3-methyl-2-oxobutanoate + H2O = 2-dehydropantoate + (6S)-5,6,7,8-tetrahydrofolate
- PanE, Ketopantoate reductase (COG1893; EC 1.1.1.169): ATSB10_RS06780 (WP_063671517.1, 313 aa)
  (R)-pantoate + NADP(+) = 2-dehydropantoate + NADPH + H(+)
- PanD, Aspartate 1-decarboxylase (COG0853; EC 4.1.1.11): ATSB10_RS06035 (WP_063671273.1, 128 aa)
  L-aspartate + H(+) = beta-alanine + CO2
- GadA, Aspartate 1-decarboxylase (COG0076; EC 4.1.1.11): ATSB10_RS04770 (WP_063670911.1, 657 aa)
  L-aspartate + H(+) = beta-alanine + CO2
- PanC, Pantothenate synthetase (pantoate--beta-alanine ligase, AMP-forming) (COG0414; EC 6.3.2.1): ATSB10_RS06040 (WP_063671274.1, 286 aa)
  (R)-pantoate + beta-alanine + ATP = (R)-pantothenate + AMP + diphosphate + H(+)
- CoaBC, Phosphopantothenoylcysteine synthetase (COG0452; EC 4.1.1.36;EC 6.3.2.5): ATSB10_RS14950 (WP_063673546.1, 401 aa)
  N-[(R)-4-phosphopantothenoyl]-L-cysteine + H(+) = (R)-4'-phosphopantetheine + CO2; (R)-4'-phosphopantothenate + L-cysteine + CTP = N-[(R)-4-phosphopantothenoyl]-L-cysteine + CMP + diphosphate + H(+)
- CoaD, Phosphopantetheine adenylyltransferase (COG0669; EC 2.7.7.3): ATSB10_RS00410 (WP_017462007.1, 179 aa)
  (R)-4'-phosphopantetheine + ATP + H(+) = 3'-dephospho-CoA + diphosphate
- CoaE, Dephospho-CoA kinase (COG0237; EC 2.7.1.24): ATSB10_RS10365 (WP_063672591.1, 201 aa)
  3'-dephospho-CoA + ATP = ADP + CoA + H(+)
Not found in this genome: aPPS (COG1701), CoaA (COG1072), PanK (COG5146), PoK (COG1829), CAB4 (COG1019)

Pathway or system: Pantothenate/CoA biosynthesis.
